Quorum sensing - Burkholderia gladioli ATCC 10248
KEGG pathway bgo02024
Organism: Burkholderia gladioli ATCC 10248 (Prokaryotes > Bacteria > Betaproteobacteria > Burkholderia)
Projected from a reference pathway through KEGG orthologs, so not all of it need apply to this organism.
Class: Cellular Processes > Cellular community - prokaryotes

Quorum sensing (QS) is a regulatory system that allows bacteria to share information about cell density and adjust gene expression accordingly. All QS bacteria produce and release chemical signal molecules called autoinducers (AIs) that increase in concentration as a function of cell density. The most commonly studied AIs belong to one of the following three categories: acylated homoserine lactones, also referred to as AI-1, used by Gram-negative bacteria; peptide signals, used by Gram-positive bacteria; and AI-2, used by both Gram-negative and Gram-positive bacteria. QS can be divided into at least 4 steps: production of AIs by the bacterial cell; release of AIs, either actively or passively, into the surrounding environment; recognition of AIs by specific receptors; and leading to changes in gene regulation once they exceed a threshold concentration. The processes controlled by QS include virulence, competence, conjugation, antibiotic production, motility, sporulation, and biofilm formation.

Interactions and regulation (reference wiring, genes placed by orthology):
* Key: -> activation, -| inhibition, => induced expression, =| repressed expression, --- binding, -+- dissociation, ..> indirect effect, -/- lost interaction, ... state change.
* BM43_5676 [qseC] -> BM43_5675 [qseB]; kdpE (phosphorylation)
* BM43_5675 [qseB] => BM43_1587 [flhD]/BM43_4415 [flhD]; flhC
* BM43_89 [cciI] is linked to BM43_88 [cciR] via N-Hexanoyl-L-homoserine lactone
* BM43_88 [cciR] =| BM43_89 [cciI]; BM43_88 [cciR]
* BM43_88 [cciR] ..> BM43_6229 [zmpB]; BM43_6794 [bapA]/BM43_6795 [bapA]; BM43_2640 [bcl]
* BM43_743 [crp] => BM43_796 [zur]/BM43_6934 [zur]
* BM43_2503 [qsmR] => flhC; BM43_1587 [flhD]/BM43_4415 [flhD]
* BM43_6142 [toxJ]/BM43_6143 [toxJ]/BM43_4542 [toxJ] => BM43_1844 [toxA]; BM43_1846 [toxC]; ribA/BM43_1845 [ribA]; BM43_1847 [toxD]; ribD; ydcZ/BM43_1842 [TC.BAT2]; BM43_3826 [mexH]/BM43_1841 [mexH]; BM43_3825 [mexI]/BM43_1840 [mexI]; oprM

Genes:
* hfq (BM43_3602): RNA chaperone Hfq [K03666]
* hfq (BM43_3118): RNA chaperone Hfq [K03666]
* trpE (BM43_1862): anthranilate synthase component I [K01657; EC 4.1.3.27]
* BM43_2884: glutamine amidotransferase of anthranilate synthase/aminodeoxychorismate synthase family protein [K01658; EC 4.1.3.27]
* BM43_1861: glutamine amidotransferase of anthranilate synthase/aminodeoxychorismate synthase family protein [K01658; EC 4.1.3.27]
* BM43_4367: alpha/beta hydrolase family protein [K18100; EC 2.4.1.-]
* BM43_4368: hypothetical protein [K18101; EC 2.4.1.-]
* BM43_2173: glycosyl transferase 2 family protein [K12990; EC 2.4.1.-]
* BM43_4370: rhamnosyltransferase family protein [K12990; EC 2.4.1.-]
* BM43_6197: 3-deoxy-7-phosphoheptulonate synthase [K01626; EC 2.5.1.54]
* BM43_2052: 3-deoxy-7-phosphoheptulonate synthase [K01626; EC 2.5.1.54]
* BM43_5676: his Kinase A domain protein [K07645; EC 2.7.13.3]
* BM43_5675: hypothetical protein [K07666]
* BM43_1587: flagellar transcriptional activator family protein [K02403]
* BM43_4415: flagellar transcriptional activator family protein [K02403]
* flhC (BM43_1588): flagellar transcriptional regulator FlhC [K02402]
* kdpE (BM43_419): KDP operon transcriptional regulatory protein kdpE [K07667]
* BM43_7362: type IV secretory pathway, VirB3-like family protein [K20529]
* BM43_7363: cagE, TrbE, VirB, component of type IV transporter system family protein [K20530; EC 7.4.2.8]
* BM43_7365: putative type IV secretion system protein [K20266]
* BM43_7534: virB8 family protein [K20531]
* BM43_7297: conjugal transfer family protein [K20532]
* BM43_7298: bacterial conjugation TrbI-like family protein [K20533]
* BM43_2529: bacterial extracellular solute-binding family protein [K02055]
* BM43_7089: bacterial extracellular solute-binding family protein [K02055]
* BM43_7052: bacterial extracellular solute-binding family protein [K02055]
* BM43_5268: bacterial extracellular solute-binding family protein [K02055]
* BM43_4644: bacterial extracellular solute-binding family protein [K02055]
* BM43_2527: binding--dependent transport system inner membrane component family protein [K02053]
* BM43_2528: binding--dependent transport system inner membrane component family protein [K02053]
* BM43_7087: binding--dependent transport system inner membrane component family protein [K02053]
* BM43_7050: binding--dependent transport system inner membrane component family protein [K02053]
* BM43_7053: binding--dependent transport system inner membrane component family protein [K02053]
* BM43_5272: binding--dependent transport system inner membrane component family protein [K02053]
* BM43_4647: binding--dependent transport system inner membrane component family protein [K02053]
* BM43_7088: binding--dependent transport system inner membrane component family protein [K02054]
* BM43_5273: binding--dependent transport system inner membrane component family protein [K02054]
* BM43_4648: binding--dependent transport system inner membrane component family protein [K02054]
* BM43_2526: ABC transporter family protein [K02052]
* BM43_7051: ABC transporter family protein [K02052]
* BM43_5274: ABC transporter family protein [K02052]
* BM43_7090: ABC transporter family protein [K02052]
* BM43_4651: polyamine ABC transporter, ATP-binding family protein [K02052]
* BM43_1613: receptor ligand binding region family protein [K01999]
* BM43_4084: receptor ligand binding region family protein [K01999]
* BM43_4085: receptor ligand binding region family protein [K01999]
* BM43_1466: branched-chain amino acid ABC transporter, periplasmic branched-chain amino acid-binding protein [K01999]
* BM43_4035: receptor ligand binding region family protein [K01999]
* BM43_3984: receptor ligand binding region family protein [K01999]
* BM43_7259: receptor ligand binding region family protein [K01999]
* BM43_2104: receptor ligand binding region family protein [K01999]
* BM43_7212: receptor ligand binding region family protein [K01999]
* BM43_1469: receptor ligand binding region family protein [K01999]
* BM43_1470: receptor ligand binding region family protein [K01999]
* BM43_1494: receptor ligand binding region family protein [K01999]
* BM43_6680: periplasmic binding domain protein [K01999]
* BM43_393: periplasmic binding domain protein [K01999]
* BM43_6175: receptor ligand binding region family protein [K01999]
* BM43_6553: receptor ligand binding region family protein [K01999]
* BM43_4179: receptor ligand binding region family protein [K01999]
* BM43_4307: receptor ligand binding region family protein [K01999]
* BM43_5009: receptor ligand binding region family protein [K01999]
* BM43_5302: periplasmic binding domain protein [K01999]
* BM43_4083: branched-chain amino acid transport system / permease component family protein [K01997]
* BM43_1467: branched-chain amino acid transport system / permease component family protein [K01997]
* BM43_2957: branched-chain amino acid transport system / permease component family protein [K01997]
* BM43_1471: branched-chain amino acid transport system / permease component family protein [K01997]
* BM43_6679: branched-chain amino acid transport system / permease component family protein [K01997]
* BM43_697: branched-chain amino acid transport system / permease component family protein [K01997]
* BM43_2958: branched-chain amino acid transport system / permease component family protein [K01995]
* BM43_1472: branched-chain amino acid transport system / permease component family protein [K01995]
* BM43_1468: branched-chain amino acid transport system / permease component family protein [K01998]
* BM43_6678: branched-chain amino acid transport system / permease component family protein [K01998]
* BM43_4082: branched-chain amino acid transport system / permease component family protein [K01998]
* BM43_696: branched-chain amino acid transport system / permease component family protein [K01998]
* BM43_4081: ABC transporter family protein [K01995]
* BM43_1464: ABC transporter family protein [K01995]
* BM43_6677: ABC transporter family protein [K01995]
* BM43_695: ABC transporter family protein [K01995]
* BM43_1465: ABC transporter family protein [K01996]
* BM43_1473: ABC transporter family protein [K01996]
* BM43_6676: ABC transporter family protein [K01996]
* BM43_2959: ABC transporter family protein [K01996]
* BM43_4080: ABC transporter family protein [K01996]
* BM43_694: ABC transporter family protein [K01996]
* BM43_3315: metallo-beta-lactamase superfamily protein [K13075; EC 3.1.1.81]
* BM43_6857: metallo-beta-lactamase superfamily protein [K13075; EC 3.1.1.81]
* BM43_89: autoinducer synthetase family protein [K20250; EC 2.3.1.184]
* BM43_88: bacterial regulatory s, luxR family protein [K19731]
* BM43_6229: peptidase propeptide and YPEB domain protein [K20274]
* BM43_6794: carbohydrate-binding module 48 family protein [K20276]
* BM43_6795: bacterial Ig-like domain family protein [K20276]
* BM43_2640: hypothetical protein [K20277]
* BM43_3120: AMP-binding enzyme family protein [K01897; EC 6.2.1.3]
* BM43_1878: AMP-binding enzyme family protein [K01897; EC 6.2.1.3]
* BM43_763: AMP-binding enzyme family protein [K01897; EC 6.2.1.3]
* BM43_743: cyclic nucleotide-binding domain protein [K10914]
* BM43_796: ferric uptake regulator family protein [K09823]
* BM43_6934: ferric uptake regulator family protein [K09823]
* BM43_2503: bacterial transcriptional regulator family protein [K20329]
* BM43_6142: bacterial regulatory s, luxR family protein [K20330]
* BM43_6143: sigma-70, region 4 family protein [K20330]
* BM43_4542: bacterial regulatory s, luxR family protein [K20330]
* BM43_1844: methyltransferase domain protein [K20331; EC 2.1.1.349]
* BM43_1845: GTP cyclohydrolase II family protein [K01497; EC 3.5.4.25]
* ribA (BM43_4760): GTP cyclohydrolase II [K01497; EC 3.5.4.25]
* BM43_1846: WD domain, G-beta repeat family protein [K20332]
* BM43_1847: sulfatase-modifying factor enzyme 1 family protein [K20333]
* ribD (BM43_2254): riboflavin biosynthesis protein RibD [K11752; EC 3.5.4.26, 1.1.1.193]
* ribD (BM43_1848): riboflavin biosynthesis protein RibD [K11752; EC 3.5.4.26, 1.1.1.193]
* ydcZ (BM43_4283): inner membrane protein ydcZ [K09936]
* BM43_1842: hypothetical protein [K09936]
* BM43_3826: efflux transporter, RND family, MFP subunit [K18306]
* BM43_1841: efflux transporter, RND family, MFP subunit [K18306]
* BM43_3825: acrB/AcrD/AcrF family protein [K18307]
* BM43_1840: acrB/AcrD/AcrF family protein [K18307]
* oprM (BM43_803): outer membrane protein oprM [K18139]
* oprM (BM43_7242): outer membrane protein oprM [K18139]
* oprM (BM43_1839): outer membrane protein oprM [K18139]
* oprM (BM43_4123): outer membrane protein oprM [K18139]
* oppA3 (BM43_6339): periplasmic oligopeptide-binding protein [K15580]
* BM43_6340: binding--dependent transport system inner membrane component family protein [K15581]
* BM43_6341: binding--dependent transport system inner membrane component family protein [K15582]
* BM43_6342: hypothetical protein [K15583]
* BM43_6343: hypothetical protein [K10823]
* BM43_2887: bacterial extracellular solute-binding s, 5 Middle family protein [K02035]
* BM43_4879: bacterial extracellular solute-binding s, 5 Middle family protein [K02035]
* BM43_4880: bacterial extracellular solute-binding s, 5 Middle family protein [K02035]
* BM43_5195: bacterial extracellular solute-binding s, 5 Middle family protein [K02035]
* BM43_6188: bacterial extracellular solute-binding s, 5 Middle family protein [K02035]
* BM43_4429: bacterial extracellular solute-binding s, 5 Middle family protein [K02035]
* BM43_2888: binding--dependent transport system inner membrane component family protein [K02033]
* BM43_4878: binding--dependent transport system inner membrane component family protein [K02033]
* BM43_5196: binding--dependent transport system inner membrane component family protein [K02033]
* BM43_6184: binding--dependent transport system inner membrane component family protein [K02033]
* BM43_4430: binding--dependent transport system inner membrane component family protein [K02033]
* BM43_2889: binding--dependent transport system inner membrane component family protein [K02034]
* BM43_4877: binding--dependent transport system inner membrane component family protein [K02034]
* BM43_5197: binding--dependent transport system inner membrane component family protein [K02034]
* BM43_6185: binding--dependent transport system inner membrane component family protein [K02034]
* BM43_4431: binding--dependent transport system inner membrane component family protein [K02034]
* nikE (BM43_2890): nickel import ATP-binding protein NikE [K02031, K02032]
* nikE (BM43_5198): nickel import ATP-binding protein NikE [K02031, K02032]
* BM43_6186: hypothetical protein [K02031]
* nikE (BM43_4432): nickel import ATP-binding protein NikE [K02031, K02032]
* BM43_4876: ABC transporter family protein [K02031]
* BM43_4875: ABC transporter family protein [K02032]
* yidC (BM43_1397): membrane protein insertase, YidC/Oxa1 family [K03217]
* BM43_4936: subtilase family protein [K14645; EC 3.4.21.-]
* BM43_6938: subtilase family protein [K14645; EC 3.4.21.-]
* secE (BM43_1671): preprotein translocase, SecE subunit [K03073]
* secG (BM43_388): preprotein translocase, SecG subunit [K03075]
* secY (BM43_1715): preprotein translocase, SecY subunit [K03076]
* yajC (BM43_2033): preprotein translocase, YajC subunit [K03210]
* secA (BM43_1899): preprotein translocase, SecA subunit [K03070; EC 7.4.2.8]
* ftsY (BM43_1011): signal recognition particle-docking protein FtsY [K03110]
* secB (BM43_1051): protein-export chaperone SecB [K03071]
* ffh (BM43_1920): signal recognition particle protein [K03106; EC 3.6.5.4]
* BM43_2470: phospholipase C, phosphocholine-specific [K01114; EC 3.1.4.3]
* BM43_3299: phospholipase C, phosphocholine-specific [K01114; EC 3.1.4.3]
* BM43_6603: hypothetical protein [K01114; EC 3.1.4.3]
* BM43_6047: phospholipase C, phosphocholine-specific [K01114; EC 3.1.4.3]
* BM43_6919: phospholipase C, phosphocholine-specific [K01114; EC 3.1.4.3]
* BM43_5641: phospholipase C, phosphocholine-specific [K01114; EC 3.1.4.3]
* BM43_5066: phosphoesterase family protein [K01114; EC 3.1.4.3]
